Sucrose metabolism in Dickeya fangzhongdai

Class: Glycan biosynthesis. Proteins placed by automatic annotation (unreviewed entries).

Other members. Genes: CVE23_01895 (A0A2K8QIC4)
